Galactose metabolism in Isobaculum melis DSM 13760
Subsystem of EMBL GEMs Isobaculum melis DSM 13760, a genome-scale metabolic model of Isobaculum melis DSM 13760. It holds 5 reactions and 1 gene.
The model file names no subsystems; reactions are grouped by the subsystem or pathway that their identifiers have in BiGG, VMH, KEGG or MetaCyc, so a group may be only a fragment of its pathway.

1. 6-phospho-beta-galactosidase
   H2O + Lactose-6-phosphate => D-Glucose + D-Galactose 6-phosphate  (cytosol)
   Genes: WP_092651698.1

2. Galactose-6-phosphate isomerase
   D-Galactose 6-phosphate <=> D-Tagatose 6-phosphate  (cytosol)

3. Galactose 1 phosphate uridylyltransferase, EC 2.7.7.64
   Alpha-D-Galactose 1-phosphate + H+ + UTP <=> Diphosphate + UDPgalactose  (cytosol)

4. Beta-glucuronidase (tryptophanyl)
   H2O + Tryptophanyl-beta-D-glucuronide => D-Glucuronate + H+ + L-Tryptophan  (cytosol)

5. Glucuronosyltransferase (tryptophanyl)
   L-Tryptophan + UDP-D-glucuronate <=> UDP + Tryptophanyl-beta-D-glucuronide  (cytosol)